Organism: Oropetium thomaeum
Source: OthomaeumCyc enzyme list, placed on PMN pathways by enzyme name (computationally predicted pathway/genome database)

Reactions in order:
1. ent-sandaracopimaradiene + a reduced [NADPH-hemoprotein reductase] + dioxygen => ent-sandaracopimaradien-3β-ol + an oxidized [NADPH-hemoprotein reductase] + H2O (EC 1.14.14.70)
   no enzyme is linked to this step in the database
2. ent-sandaracopimaradien-3β-ol + a reduced [NADPH-hemoprotein reductase] + dioxygen => oryzalexin D + an oxidized [NADPH-hemoprotein reductase] + H2O (EC 1.14.14.123)
   no enzyme is linked to this step in the database
3. ent-sandaracopimaradien-3β-ol + a reduced [NADPH-hemoprotein reductase] + dioxygen => oryzalexin E + an oxidized [NADPH-hemoprotein reductase] + H2O (EC 1.14.14.122)
   enzyme: 3alpha-hydroxy-ent-sandaracopimardiene 9beta-monooxygenase, encoded by Oropetium_20150105_20438
   follows step 1
4. ent-sandaracopimaradiene + a reduced [NADPH-hemoprotein reductase] + dioxygen => 7β-hydroxy-ent-sandaracopimaradiene + an oxidized [NADPH-hemoprotein reductase] + H2O (EC 1.14.14.-)
   no enzyme is linked to this step in the database
5. 7β-hydroxy-ent-sandaracopimaradiene + a reduced [NADPH-hemoprotein reductase] + dioxygen => oryzalexin D + an oxidized [NADPH-hemoprotein reductase] + H2O (EC 1.14.14.-)
   no enzyme is linked to this step in the database

Genes (1): Oropetium_20150105_20438

This is the pathway oryzalexin D and E biosynthesis

Identifier: PWY-7478
Pathway class: Terpenoid Phytoalexin Biosynthesis
Linked pathways: oryzalexin D -> oryzalexin A, B, and C biosynthesis; ent-sandaracopimaradiene -> diterpene phytoalexins precursors biosynthesis
Expected taxonomic range: Magnoliopsida
Expected taxonomic range: Magnoliopsida
References: PMID 23545218, 16956633, 19662496, 20921179, 18216259, 17456599, 20615111, 15341631, 15542489, 17141283, 17480080, 22247270, 23795884, 22215681

Summary (from the reference record of this pathway):
One of the most important food plants in the world is rice (Orza sativa). It is the staple food for half of the world's population and the principal food crop in the lower-income countries. The plant family Poaceae is considered the main food resource for human diet and three members of that family, i.e. wheat, rice and corn provide 60% of the calories required by humans worldwide. Because of this impact on human society rice has been thoroughly researched, showing that during the process of rice domestication the genome was shaped through numerous artificial and natural selections and introgressions. The two cultivars of Oryza sativa, i.e. indica and japonica are thought to have diverged about 200.000 years ago, before domestication began, and have developed some different traits [PMID 23545218] which also may explain some divergences in the biochemistry of those cultivars [PMID 17456599]. Rice (Oryza sativa) is capable of producing a broad scope of about 15 different types of antimicrobial compounds in response to pathogenic attacks, for instance by the rice blast fungus Magnaporthe oryzae [PMID 16956633, 20615111]. Oryzalexine, like all the other phytoalexins are formed through bicyclyzation of geranylgeranyl diphosphate catalyzed by copalyl/labdadienyl diphosphate synthases (CPS) [PMID 15341631, 15542489] and further rearrangements/cyclization via kaurene synthase like (KSL) proteins (see diterpene phytoalexins precursors biosynthesis) [PMID 17141283]. Oryza sativa has become popular in the emerging theme of genetic clusters [PMID 20921179] which have been reported to be common amongst microbes [PMID 18216259] but are rather rare in plants [PMID 19662496]. The formation of the rice diterpenoid phytoalexins and allelochemicals, including oryzalexine D and E (this pathway) and oryzalexine A, B and C (see oryzalexin A, B, and C biosynthesis) originate from biosynthetic gene clusters on chromosome 2 and 4 [PMID 19662496]. Oryzalexine have been found in rice induced by UV-irradiation and shown to inhibit the spore germination of the blast fungus Pyricularia oryzae. The oryzalexin D and E biosynthesis pathway may proceed via different routes which remain to be verified. Most of the enzymes characterized in rice and involved in the biosynthesis of the various diterpenoid phytoalexins have been codon optimized, N-terminally modified for bacterial expression and introduced to an modular metabolic engineered system in E. coli [PMID 17480080]. The cytochrome P450 dependent diterpene olefin hydroxylase encoded by KOL4 (also referred to as CYP701A8) was shown to hydroxylate the C3α-position of ent-sandaracopimaradiene to form ent-sandaracopimaradien-3β-ol and, but with considerably less efficiency, accept 7β-hydroxy-ent-sandaracopimaradiene forming oryzalexin D in the process [PMID 22247270, 23795884]. The intermediate ent-sandaracopimaradien-3β-ol is substrate for two cytochrome P450 dependent monooxygenases which either hydroxylate at the C9β-position to form oryzalexin E or catalyze the hydroxylation of the C7β-position yielding oryzalexin D. The former reaction is carried out by cytochrome P450 dependent ent-sandaracopimardiene 9β-hydroxylase and the latter by cytochrome P450 dependent ent-sandaracopimardiene 7β-hydroxylase which are multifunctional oxidases also been able to hydroxylate ent-sandaracopimaradiene to form the elusive 7β-hydroxy-ent-sandaracopimaradiene in the possible secondary route towards oryzalexin D [PMID 22215681, 23795884].
